RNA processing > pre-mRNA splicing > U1/U2/U4/U5-associated Sm accessory ribonucleoprotein complex > component Sm-D2
Aquilegia oxysepala, MapMan bin assignment (PLAZA 5.0)

Identifier: 16.2.2.3
Parent bin: RNA processing > pre-mRNA splicing > U1/U2/U4/U5-associated Sm accessory ribonucleoprotein complex

Genes assigned to this bin (2):
- Aqoxy5G00757
- Aqoxy2G04061
